Pathway: Pyruvate metabolism - Allofrancisella guangzhouensis
KEGG pathway fgu00620
Organism: Allofrancisella guangzhouensis (Prokaryotes > Bacteria > other Gammaproteobacteria > Allofrancisella)
The steps and any description are KEGG's general ones. This genome's genes are matched to them by orthology.
Only part of this genome's gene assignments is listed here.
Class: Metabolism > Carbohydrate metabolism

## Pyruvate oxidation, pyruvate => acetyl-CoA (module M00307, complete in this genome)
(1) Pyruvate + Thiamin diphosphate => 2-(alpha-Hydroxyethyl)thiamine diphosphate. Pyruvate + Thiamin diphosphate <=> 2-(alpha-Hydroxyethyl)thiamine diphosphate + CO2 (R00014, EC 1.2.4.1). Catalysed by pyruvate dehydrogenase E1 component: aceE (SD28_03225).
(2) 2-(alpha-Hydroxyethyl)thiamine diphosphate + Enzyme N6-(lipoyl)lysine <=> [Dihydrolipoyllysine-residue acetyltransferase] S-acetyldihydrolipoyllysine + Thiamin diphosphate (R03270, EC 1.2.4.1). Catalysed by pyruvate dehydrogenase E1 component: aceE.
(3) [Dihydrolipoyllysine-residue acetyltransferase] S-acetyldihydrolipoyllysine <=> Acetyl-CoA + Enzyme N6-(dihydrolipoyl)lysine. Acetyl-CoA + Enzyme N6-(dihydrolipoyl)lysine <=> CoA + [Dihydrolipoyllysine-residue acetyltransferase] S-acetyldihydrolipoyllysine (R02569, EC 2.3.1.12). Catalysed by pyruvate dehydrogenase E2 component (dihydrolipoyllysine-residue acetyltransferase): aceF (SD28_03230).
* Alternative to steps 1-3: Pyruvate => Acetyl-CoA. Pyruvate + CoA + NAD+ <=> Acetyl-CoA + CO2 + NADH + H+ (R00209, EC 1.2.1.104). Catalysed by pyruvate dehydrogenase E1 component: aceE; dihydrolipoyl dehydrogenase: SD28_03235; pyruvate dehydrogenase E2 component (dihydrolipoyllysine-residue acetyltransferase): aceF.
(4) Enzyme N6-(dihydrolipoyl)lysine <=> Enzyme N6-(lipoyl)lysine. Enzyme N6-(dihydrolipoyl)lysine + NAD+ <=> Enzyme N6-(lipoyl)lysine + NADH + H+ (R07618, EC 1.8.1.4). Catalysed by dihydrolipoyl dehydrogenase: SD28_03235.

## Phosphate acetyltransferase-acetate kinase pathway, acetyl-CoA => acetate (module M00579, complete in this genome)
(1) Acetyl-CoA <=> Acetyl phosphate. Acetyl-CoA + Orthophosphate <=> CoA + Acetyl phosphate (R00230, EC 2.3.1.8). Catalysed by phosphate acetyltransferase: SD28_01045.
(2) Acetyl phosphate <=> Acetate. ATP + Acetate <=> ADP + Acetyl phosphate (R00315, EC 2.7.2.1). Catalysed by acetate kinase: SD28_01050.

## Further reactions
* Acetate <=> Acetyl adenylate. ATP + Acetate <=> Diphosphate + Acetyl adenylate (R00316, EC 6.2.1.1). Catalysed by acetyl-CoA synthetase: SD28_04555.
* Acetyl adenylate <=> Acetyl-CoA. Acetyl adenylate + CoA <=> AMP + Acetyl-CoA (R00236, EC 6.2.1.1). Catalysed by acetyl-CoA synthetase: SD28_04555.
* Acetyl-CoA => Malonyl-CoA. ATP + Acetyl-CoA + HCO3- <=> ADP + Orthophosphate + Malonyl-CoA (R00742, EC 6.4.1.2). Catalysed by acetyl-CoA carboxylase, biotin carboxylase subunit: SD28_07050; acetyl-CoA carboxylase carboxyl transferase subunit alpha: SD28_03155; acetyl-CoA carboxylase carboxyl transferase subunit beta: SD28_02460; acetyl-CoA carboxylase biotin carboxyl carrier protein: SD28_07045.
* (S)-Malate <=> Fumarate. (S)-Malate <=> Fumarate + H2O (R01082, EC 4.2.1.2). Catalysed by fumarate hydratase, class II: aspA (SD28_04815).

## Modules complete in this genome
* Phosphate acetyltransferase-acetate kinase pathway, acetyl-CoA => acetate (M00579)
* Pyruvate oxidation, pyruvate => acetyl-CoA (M00307)
